Histidine metabolism in Rhodoferax antarcticus DSM 24876
Subsystem of EMBL GEMs Rhodoferax antarcticus DSM 24876, a genome-scale metabolic model of Rhodoferax antarcticus DSM 24876. It holds 10 reactions and 12 genes.
The model file names no subsystems; reactions are grouped by the subsystem or pathway that their identifiers have in BiGG, VMH, KEGG or MetaCyc, so a group may be only a fragment of its pathway.

- ATP + Alpha-D-Ribose 5-phosphate ⇌ AMP + H+ + 5-Phospho-alpha-D-ribose 1-diphosphate in the cytosol. Phosphoribosylpyrophosphate synthetase (EC 2.7.6.1), encoded by WP_075584932.1.
- ATP + 5-Phospho-alpha-D-ribose 1-diphosphate → Diphosphate + 1-(5-Phosphoribosyl)-ATP in the cytosol. ATP phosphoribosyltransferase (EC 2.4.2.17), encoded by WP_075584862.1.
- H2O + 1-(5-Phosphoribosyl)-ATP → H+ + Diphosphate + 1-(5-Phosphoribosyl)-AMP in the cytosol. Phosphoribosyl-ATP pyrophosphatase (EC 3.6.1.31), encoded by WP_075584945.1.
- H2O + 1-(5-Phosphoribosyl)-AMP → 1-(5-Phosphoribosyl)-5-[(5-phosphoribosylamino)methylideneamino]imidazole-4-carboxamide in the cytosol. Phosphoribosyl-AMP cyclohydrolase (EC 3.5.4.19), encoded by WP_075584852.1.
- 1-(5-Phosphoribosyl)-5-[(5-phosphoribosylamino)methylideneamino]imidazole-4-carboxamide ⇌ 5-[(5-phospho-1-deoxyribulos-1-ylamino)methylideneamino]-1-(5-phosphoribosyl)imidazole-4-carboxamide in the cytosol. 1-(5-phosphoribosyl)-5-[(5-phosphoribosylamino)methylideneamino)imidazole-4-carboxamide isomerase (EC 5.3.1.16), encoded by WP_075584854.1.
- L-Glutamine + 5-[(5-phospho-1-deoxyribulos-1-ylamino)methylideneamino]-1-(5-phosphoribosyl)imidazole-4-carboxamide → 5-Amino-1-(5-Phospho-D-ribosyl)imidazole-4-carboxamide + D-erythro-1-(Imidazol-4-yl)glycerol 3-phosphate + L-Glutamate + H+ in the cytosol. Imidazole-glycerol-3-phosphate synthase (EC 4.1.3.-), encoded by WP_075584853.1 and WP_075584855.1.
- D-erythro-1-(Imidazol-4-yl)glycerol 3-phosphate → H2O + 3-(Imidazol-4-yl)-2-oxopropyl phosphate in the cytosol. Imidazoleglycerol-phosphate dehydratase (EC 4.2.1.19), encoded by WP_075584856.1.
- L-Glutamate + 3-(Imidazol-4-yl)-2-oxopropyl phosphate → 2-Oxoglutarate + L-Histidinol phosphate in the cytosol. Histidinol-phosphate transaminase (EC 2.6.1.9), encoded by WP_075584857.1.
- H2O + L-Histidinol phosphate → L-Histidinol + Phosphate in the cytosol. Histidinol-phosphatase (EC 3.1.3.15), encoded by WP_075586294.1 or WP_075587196.1.
- H2O + L-Histidinol + 2 NAD+ → 3 H+ + L-Histidine + 2 NADH in the cytosol. Histidinol dehydrogenase (EC 1.1.1.23), encoded by WP_075584860.1.